MapMan bin: Protein homeostasis > ubiquitin-proteasome system > ubiquitin-fold protein conjugation > ubiquitin conjugation (ubiquitylation) > ubiquitin-ligase E3 activities > U-Box E3 ligase activities > bifunctional co-chaperone and E3 ubiquitin ligase (CHIP)
Species: Musa acuminata
Database: MapMan bin assignment (PLAZA 5.0)
Identifier: 19.2.2.1.4.2.3
Parent bin: Protein homeostasis > ubiquitin-proteasome system > ubiquitin-fold protein conjugation > ubiquitin conjugation (ubiquitylation) > ubiquitin-ligase E3 activities > U-Box E3 ligase activities

Genes assigned to this bin (2):
- Ma01_g21220
- Ma11_g09700
